EIF5A hypusination in Lottia gigantea

Class: Protein modification. Proteins placed by automatic annotation (unreviewed entries).

Member: deoxyhypusine monooxygenase (EC 1.14.99.29). Genes: LOTGIDRAFT_189149 (V3ZSP0)
  [eIF5A protein]-deoxyhypusine + AH2 + O2 = [eIF5A protein]-hypusine + A + H2O [RHEA:14101]
